One subsystem of KBase model GCF_000223905.1, a genome-scale metabolic model of Haloarcula hispanica ATCC 33960: 11 reactions and 23 genes.
The model file names no subsystems; reactions are grouped by the subsystem or pathway that their identifiers have in BiGG, VMH, KEGG or MetaCyc, so a group may be only a fragment of its pathway.

1. hydrogenase (ubiquinone-8: 2 protons), EC 1.18.99.1
   2 H+ [cytosol] + H2 [cytosol] + Ubiquinone-8 [cytosol] → 2 H+ [extracellular space] + Ubiquinol-8 [cytosol]
   Genes: HAH_RS17180

2. succinate dehyrdogenase
   FADH2 + Ubiquinone-8 → FAD + H+ + Ubiquinol-8  (cytosol)
   Genes: (HAH_RS04345 and HAH_RS08275 and HAH_RS08285) or HAH_RS08270

3. quinone reductase, EC 1.6.5.2, 1.6.5.3
   NADH + H+ + 2-Demethylmenaquinone 8 → NAD + 2-Demethylmenaquinol 8  (cytosol)
   Genes: (HAH_RS09990 and HAH_RS09180 and HAH_RS05760) or HAH_RS17960

4. NADH dehydrogenase (demethylmenaquinone-8 & 2.8 protons), EC 1.6.5.3
   NADH [cytosol] + 3.8 H+ [cytosol] + 2-Demethylmenaquinone 8 [cytosol] ⇌ NAD [cytosol] + 2.8 H+ [extracellular space] + 2-Demethylmenaquinol 8 [cytosol]
   Genes: HAH_RS17570

5. formate dehydrogenase (quinone-8: 2 protons), EC 1.2.2.1
   Formate [cytosol] + 3 H+ [cytosol] + Ubiquinone-8 [cytosol] → CO2 [cytosol] + 2 H+ [extracellular space] + Ubiquinol-8 [cytosol]
   Genes: fdhF

6. Nitrate reductase (Ubiquinol-8), EC 1.7.99.4
   2 H+ [cytosol] + Nitrate [cytosol] + Ubiquinol-8 [cytosol] → H2O [cytosol] + 2 H+ [extracellular space] + Nitrite [cytosol] + Ubiquinone-8 [cytosol]
   Genes: nasA or (narH and HAH_RS17075 and narG) or HAH_RS08740

7. Nitrate reductase (Menaquinol-8)
   2 H+ [cytosol] + Nitrate [cytosol] + Menaquinol 8 [cytosol] ⇌ H2O [cytosol] + 2 H+ [extracellular space] + Nitrite [cytosol] + Menaquinone 8 [cytosol]
   Genes: nasA or (narH and HAH_RS17075 and narG) or HAH_RS08740

8. NADH dehydrogenase (menaquinone-8 & 0 protons), EC 1.6.5.3
   NADH + H+ + Menaquinone 8 → NAD + Menaquinol 8  (cytosol)
   Genes: (HAH_RS09990 and HAH_RS09180 and HAH_RS05760) or HAH_RS17960

9. cytochrome oxidase bd (menaquinol-8: 2 protons)
   0.5 O2 [cytosol] + 2 H+ [cytosol] + Menaquinol 8 [cytosol] → H2O [cytosol] + 2 H+ [extracellular space] + Menaquinone 8 [cytosol]
   Genes: (HAH_RS08720 and HAH_RS06715) or HAH_RS17180 or HAH_RS08715 or HAH_RS17185 or sdhC

10. NADH dehydrogenase (menaquinone-8 & 2 protons), EC 1.6.5.3
   NADH [cytosol] + 3 H+ [cytosol] + Menaquinone 8 [cytosol] → NAD [cytosol] + 2 H+ [extracellular space] + Menaquinol 8 [cytosol]
   Genes: HAH_RS17570

11. glycerol-3-phosphate dehydrogenase (menaquinone-8), EC 1.1.99.5
   Glycerol-3-phosphate + Menaquinone 8 → Glycerone-phosphate + Menaquinol 8  (cytosol)
   Genes: glpB and glpA

Subsystem: Oxidative Phosphorylation